Protein biosynthesis > translation initiation > mRNA loading > eIF4F mRNA unwinding complex > component eIF4G
Triticum turgidum, MapMan bin assignment (PLAZA 5.0)

Identifier: 17.4.2.3.2
Parent bin: Protein biosynthesis > translation initiation > mRNA loading > eIF4F mRNA unwinding complex

Genes assigned to this bin (4):
TRITD2Av1G080050, TRITD2Av1G230620, TRITD2Bv1G086750, TRITD2Bv1G192930
